A KEGG organism pathway
Organism: Chryseobacterium oryzae (Prokaryotes > Bacteria > Bacteroidota > Chryseobacterium)
Projected from a reference pathway through KEGG orthologs, so not all of it need apply to this organism.

Reaction sequence 1:
1. D-Ribulose 5-phosphate <=> D-Arabinose 5-phosphate. D-Arabinose 5-phosphate <=> D-Ribulose 5-phosphate (R01530, EC 5.3.1.13). Catalysed by arabinose-5-phosphate isomerase: MTP08_08295.
2. D-Arabinose 5-phosphate => 3-Deoxy-D-manno-octulosonate 8-phosphate. 3-Deoxy-D-manno-octulosonate 8-phosphate + Orthophosphate <=> Phosphoenolpyruvate + D-Arabinose 5-phosphate + H2O (R03254, EC 2.5.1.55). Catalysed by 2-dehydro-3-deoxyphosphooctonate aldolase (KDO 8-P synthase): kdsA (MTP08_07475).
3. 3-Deoxy-D-manno-octulosonate 8-phosphate => 3-Deoxy-D-manno-octulosonate. 3-Deoxy-D-manno-octulosonate 8-phosphate + H2O <=> 3-Deoxy-D-manno-octulosonate + Orthophosphate (R03350, EC 3.1.3.45). Catalysed by 3-deoxy-D-manno-octulosonate 8-phosphate phosphatase (KDO 8-P phosphatase): MTP08_00110.
4. 3-Deoxy-D-manno-octulosonate => CMP-3-deoxy-D-manno-octulosonate. CTP + 3-Deoxy-D-manno-octulosonate <=> Diphosphate + CMP-3-deoxy-D-manno-octulosonate (R03351, EC 2.7.7.38). Catalysed by 3-deoxy-manno-octulosonate cytidylyltransferase (CMP-KDO synthetase): kdsB (MTP08_06760).

Reaction sequence 2:
1. D-Glucose 1-phosphate => dTDP-glucose. dTTP + D-Glucose 1-phosphate <=> Diphosphate + dTDP-glucose (R02328, EC 2.7.7.24). Catalysed by glucose-1-phosphate thymidylyltransferase: MTP08_02155, rfbA (MTP08_13230).
2. dTDP-glucose => dTDP-4-oxo-6-deoxy-D-glucose. dTDP-glucose <=> dTDP-4-oxo-6-deoxy-D-glucose + H2O (R06513, EC 4.2.1.46). Catalysed by dTDP-glucose 4,6-dehydratase: rfbB (MTP08_13225).
3. dTDP-4-oxo-6-deoxy-D-glucose <=> dTDP-4-dehydro-beta-L-rhamnose (R06514, EC 5.1.3.13). Catalysed by dTDP-4-dehydrorhamnose 3,5-epimerase: rfbC (MTP08_04745).
4. dTDP-4-dehydro-beta-L-rhamnose => dTDP-L-rhamnose. dTDP-L-rhamnose + NADP+ <=> dTDP-4-dehydro-beta-L-rhamnose + NADPH + H+ (R02777, EC 1.1.1.133). Catalysed by dTDP-4-dehydrorhamnose reductase: rfbD (MTP08_01710).

Reaction sequence 3:
1. GDP-mannose => GDP-4-dehydro-6-deoxy-D-mannose. GDP-mannose <=> GDP-4-dehydro-6-deoxy-D-mannose + H2O (R00888, EC 4.2.1.47). Catalysed by GDPmannose 4,6-dehydratase: gmd (MTP08_13260).
2. GDP-4-dehydro-6-deoxy-D-mannose => GDP-L-fucose. GDP-L-fucose + NADP+ <=> GDP-4-dehydro-6-deoxy-D-mannose + NADPH + H+ (R05692, EC 1.1.1.271). Catalysed by GDP-L-fucose synthase: MTP08_13250.

Reaction sequence 4 (genes listed for only part of it):
1. UDP-N-acetyl-alpha-D-glucosamine => UDP-N-acetyl-2-amino-2-deoxy-D-glucuronate. UDP-N-acetyl-alpha-D-glucosamine + 2 NAD+ + H2O <=> UDP-N-acetyl-2-amino-2-deoxy-D-glucuronate + 2 NADH + 2 H+ (R00421, EC 1.1.1.136). Catalysed by UDP-N-acetyl-D-glucosamine/UDP-N-acetyl-D-galactosamine dehydrogenase: MTP08_09110.
2. UDP-N-acetyl-2-amino-2-deoxy-D-glucuronate <=> UDP-N-acetyl-D-galactosaminuronic acid. Reaction R08706. No gene is listed for this step.
3. From the substrate of step 1: UDP-N-acetyl-alpha-D-glucosamine => UDP-N-acetyl-D-galactosamine. Reaction R00418. No gene is listed for this step.
4. UDP-N-acetyl-D-galactosamine => UDP-N-acetyl-D-galactosaminuronic acid. UDP-N-acetyl-D-galactosamine + 2 NAD+ + H2O <=> UDP-N-acetyl-D-galactosaminuronic acid + 2 NADH + 2 H+ (R06894, EC 1.1.1.-). Catalysed by UDP-N-acetyl-D-glucosamine/UDP-N-acetyl-D-galactosamine dehydrogenase: MTP08_09110.

Further reactions:
UDP-glucose => UDP-glucuronate. UDP-glucose + H2O + 2 NAD+ <=> UDP-glucuronate + 2 NADH + 2 H+ (R00286, EC 1.1.1.22). Catalysed by UDPglucose 6-dehydrogenase: MTP08_13220.
CDP-4-dehydro-6-deoxy-D-glucose => CDP-4-dehydro-3,6-dideoxy-D-glucose. CDP-4-dehydro-3,6-dideoxy-D-glucose + NAD+ + H2O <=> CDP-4-dehydro-6-deoxy-D-glucose + NADH + H+ (R03391, EC 1.17.1.1). Catalysed by CDP-4-dehydro-6-deoxyglucose reductase, E1: MTP08_13255.
CDP-4-dehydro-6-deoxy-D-glucose => CDP-4-dehydro-3,6-dideoxy-D-glucose. CDP-4-dehydro-3,6-dideoxy-D-glucose + NADP+ + H2O <=> CDP-4-dehydro-6-deoxy-D-glucose + NADPH + H+ (R03392, EC 1.17.1.1). Catalysed by CDP-4-dehydro-6-deoxyglucose reductase, E1: MTP08_13255.
UDP-2-acetamido-2-deoxy-alpha-D-ribo-hex-3-uluronate => UDP-2-acetamido-3-amino-2,3-dideoxy-alpha-D-glucuronate. UDP-2-acetamido-2-deoxy-alpha-D-ribo-hex-3-uluronate + L-Glutamate <=> UDP-2-acetamido-3-amino-2,3-dideoxy-alpha-D-glucuronate + 2-Oxoglutarate (R10141, EC 2.6.1.98). Catalysed by UDP-2-acetamido-2-deoxy-ribo-hexuluronate aminotransferase: MTP08_07415.
UDP-N-acetyl-alpha-D-glucosamine <=> UDP-N-acetyl-D-mannosamine (R00420, EC 5.1.3.14). Catalysed by UDP-N-acetylglucosamine 2-epimerase (non-hydrolysing): wecB (MTP08_09085).
D-Mannose 1-phosphate <=> GDP-mannose. GTP + D-Mannose 1-phosphate <=> Diphosphate + GDP-mannose (R00885, EC 2.7.7.13). Catalysed by mannose-1-phosphate guanylyltransferase: MTP08_00745, MTP08_09090.

This pathway is O-Antigen nucleotide sugar biosynthesis - Chryseobacterium oryzae.
KEGG pathway corz00541
Class: Metabolism > Glycan biosynthesis and metabolism

Modules complete in this genome:
CMP-KDO biosynthesis, ribulose-5P => CMP-KDO (M00063)
dTDP-L-Rha biosynthesis, Glc-1P => dTDP-L-Rha (M00793)
GDP-L-Fuc biosynthesis, GDP-Man => GDP-L-Fuc (M01016)
